Pathway: Glycine, serine and threonine metabolism - Aliiphycobium algicola
KEGG pathway aalc00260
Organism: Aliiphycobium algicola (Prokaryotes > Bacteria > Alphaproteobacteria > Aliiphycobium)
Genes are placed on KEGG's reference pathway by orthology. The organism may not use every step.
Only part of this genome's gene assignments is listed here.
Class: Metabolism > Amino acid metabolism

Glycine cleavage system (module M00621, partly present)
1. Glycine + Lipoylprotein => [Protein]-S8-aminomethyldihydrolipoyllysine + CO2. Reaction R03425.
2. [Protein]-S8-aminomethyldihydrolipoyllysine + Tetrahydrofolate <=> Dihydrolipoylprotein + 5,10-Methylenetetrahydrofolate + Ammonia (R04125, EC 2.1.2.10). Catalysed by glycine cleavage system T protein (aminomethyltransferase): gcvT (U5922_003980).
3. Dihydrolipoylprotein => Lipoylprotein. Dihydrolipoylprotein + NAD+ <=> Lipoylprotein + NADH + H+ (R03815, EC 1.8.1.4). Catalysed by dihydrolipoyl dehydrogenase: lpdA (U5922_008120).
4. From the substrate of step 2: Glycine + Tetrahydrofolate => Ammonia + 5,10-Methylenetetrahydrofolate. Glycine + Tetrahydrofolate + NAD+ <=> 5,10-Methylenetetrahydrofolate + Ammonia + CO2 + NADH + H+ (R01221, EC 1.4.1.27). Catalysed by dihydrolipoyl dehydrogenase: lpdA; glycine cleavage system T protein (aminomethyltransferase): gcvT.

Further reactions
* Glycine => 5-Aminolevulinate. Succinyl-CoA + Glycine <=> 5-Aminolevulinate + CoA + CO2 (R00830, EC 2.3.1.37). Catalysed by 5-aminolevulinate synthase: hemA (U5922_004505).
